Organism: Setaria italica

Inferred computationally, by protein orthology, from the curated rice pathway; names of forms and residue numbers follow that pathway's proteins.

Steps (the source gives no order; links and order are inferred where one step's product is used by another):

Step 1: PIN2 [endosome] PIN2 [plasma membrane]
PIN2 (LOC101753110) [endosome] -> LOC101753110 [plasma membrane]
Activated by: VLN2 (LOC101773506) [cytosol]
Leads to: step 2

Step 2: Auxin efflux transport (plasma membrane)
IAA(-) [cytosol] -> IAA(-) [periplasmic space]
Enzyme or catalyst: LOC101753110 [plasma membrane]
Where:
  IAA(-) = indole-3-acetate
Follows, from another pathway: Polar auxin transport

Step 3: Interaction between OsPIL15 and pfr
LOC101780402 [nucleoplasm] + PIL15 (LOC101757582) [nucleoplasm] -> PIL15-PfrB
Where:
  PIL15-PfrB = complex of LOC101780402, PIL15 (LOC101757582)

Genes (4): LOC101753110, LOC101757582, LOC101773506, LOC101780402

Name of the pathway: Gravity sensing and statolith sedimentation
Plant Reactome R-SIT-9924494; GO: gravitropism (GO:0009630)

Part of: Root gravitropism; Shoot gravitropism: development, growth, and architecture of shoot in response to gravity